Organism: Aegilops tauschii
Source: MapMan bin assignment (PLAZA 5.0)

Genes assigned to this bin (1):
- AET4Gv20171400

MapMan bin: Coenzyme metabolism > chlorophyll metabolism > chlorophyll biosynthesis > magnesium-chelatase complex > accessory component GUN4
Identifier: 7.13.1.1.4
Parent bin: Coenzyme metabolism > chlorophyll metabolism > chlorophyll biosynthesis > magnesium-chelatase complex
